Dimethylallyl diphosphate biosynthesis in Vreelandella subterranea

Class: Isoprenoid biosynthesis. Proteins placed by automatic annotation (unreviewed entries).

Sub-pathway: dimethylallyl diphosphate from (2E)-4-hydroxy-3-methylbutenyl diphosphate
Step 1 of 1: 4-hydroxy-3-methylbut-2-enyl diphosphate reductase (EC 1.17.7.4). Genes: ispH (SAMN04487958_10138, A0A1H9P1V8)
  isopentenyl diphosphate + 2 oxidized [2Fe-2S]-[ferredoxin] + H2O = (2E)-4-hydroxy-3-methylbut-2-enyl diphosphate + 2 reduced [2Fe-2S]-[ferredoxin] + 2 H(+) [RHEA:24488]
  dimethylallyl diphosphate + 2 oxidized [2Fe-2S]-[ferredoxin] + H2O = (2E)-4-hydroxy-3-methylbut-2-enyl diphosphate + 2 reduced [2Fe-2S]-[ferredoxin] + 2 H(+) [RHEA:24825]
